DNA replication in Limnobaculum parvum

Class: Genetic information processing. Proteins placed by automatic annotation (unreviewed entries).

Member: ribonucleoside-diphosphate reductase (EC 1.17.4.1). Genes: HYN51_15570 (A0A2Y9U1Z9)
  a 2'-deoxyribonucleoside 5'-diphosphate + [thioredoxin]-disulfide + H2O = a ribonucleoside 5'-diphosphate + [thioredoxin]-dithiol [RHEA:23252]
Other members. Genes: HYN51_15565 (A0A2Y9U2F0)
